Histidine metabolism - Candidiatus Paracoxiella cheracis
KEGG pathway cchr00340
Organism: Candidiatus Paracoxiella cheracis (Prokaryotes > Bacteria > other Gammaproteobacteria > Paracoxiella)
Derived from the reference map by orthology, which does not show that the pathway is active here.
Only part of this genome's gene assignments is listed here.
Class: Metabolism > Amino acid metabolism

[Reactions]
  N-(5'-Phospho-D-1'-ribulosylformimino)-5-amino-1-(5''-phospho-D-ribosyl)-4-imidazolecarboxamide => D-erythro-1-(Imidazol-4-yl)glycerol 3-phosphate. N-(5'-Phospho-D-1'-ribulosylformimino)-5-amino-1-(5''-phospho-D-ribosyl)-4-imidazolecarboxamide + L-Glutamine <=> D-erythro-1-(Imidazol-4-yl)glycerol 3-phosphate + 1-(5'-Phosphoribosyl)-5-amino-4-imidazolecarboxamide + L-Glutamate (R04558, EC 4.3.2.10). Catalysed by imidazole glycerol-phosphate synthase subunit HisF: hisF (ACJMKR_01080); imidazole glycerol-phosphate synthase subunit HisH: hisH (ACJMKR_01085).
  L-Glutamate + L-Cysteine => gamma-L-Glutamyl-L-cysteine. ATP + L-Glutamate + L-Cysteine <=> ADP + Orthophosphate + gamma-L-Glutamyl-L-cysteine (R00894, EC 6.3.2.2). Catalysed by glutamate---cysteine ligase: gshA (ACJMKR_00530).
